One subsystem of EMBL GEMs Thermobifida fusca YX, a genome-scale metabolic model of Thermobifida fusca YX: 3 reactions.
The model file names no subsystems; reactions are grouped by the subsystem or pathway that their identifiers have in BiGG, VMH, KEGG or MetaCyc, so a group may be only a fragment of its pathway.

1. Galactose 1 phosphate uridylyltransferase, EC 2.7.7.64
   Alpha-D-Galactose 1-phosphate + H+ + UTP ⇌ Diphosphate + UDPgalactose  (cytosol)

2. Beta-glucuronidase (tryptophanyl)
   H2O + Tryptophanyl-beta-D-glucuronide → D-Glucuronate + H+ + L-Tryptophan  (cytosol)

3. Glucuronosyltransferase (tryptophanyl)
   L-Tryptophan + UDP-D-glucuronate ⇌ UDP + Tryptophanyl-beta-D-glucuronide  (cytosol)

Subsystem: Galactose metabolism